Ubiquitin mediated proteolysis - Condylostylus longicornis
KEGG pathway clon04120
Organism: Condylostylus longicornis (Eukaryotes > Animals > Insects > Diptera)
The steps and any description are KEGG's general ones. This genome's genes are matched to them by orthology.
Class: Genetic Information Processing > Folding, sorting and degradation

Protein ubiquitination plays an important role in eukaryotic cellular processes. It mainly functions as a signal for 26S proteasome dependent protein degradation. The addition of ubiquitin to proteins being degraded is performed by a reaction cascade consisting of three enzymes, named E1 (ubiquitin activating enzyme), E2 (ubiquitin conjugating enzyme), and E3 (ubiquitin ligase). Each E3 has specificity to its substrate, or proteins to be targeted by ubiquitination. Many E3s are discovered in eukaryotes and they are classified into four types: HECT type, U-box type, single RING-finger type, and multi-subunit RING-finger type. Multi-subunit RING-finger E3s are exemplified by cullin-Rbx E3s and APC/C. They consist of a RING-finger-containing subunit (RBX1 or RBX2) that functions to bind E2s, a scaffold-like cullin molecule, adaptor proteins, and a target recognizing subunit that binds substrates.

[Genes]
* shtd (129605197): anaphase-promoting complex subunit 1 isoform X1 [K03348]
* UbcE2H (129605217): ubiquitin-conjugating enzyme E2 H [K10576; EC 2.3.2.23]
* SkpA (129605349): S-phase kinase-associated protein 1 [K03094]
* 129605383: F-box/WD repeat-containing protein 7-like [K10260]
* APC4 (129605407): anaphase-promoting complex subunit 4 isoform X1 [K03351]
* Roc1a (129605516): RING-box protein 1A [K03868; EC 2.3.2.32]
* 129605724: ubiquitin-conjugating enzyme E2 W isoform X1 [K10688; EC 2.3.2.23, 2.3.2.25]
* Cul3 (129605863): cullin-3 isoform X1 [K03869]
* RhoBTB (129605913): rho-related BTB domain-containing protein 1 isoform X1 [K07868]
* 129606211: ubiquitin-protein ligase E3C [K10589; EC 2.3.2.26]
* Diap2 (129606222): death-associated inhibitor of apoptosis 2 [K16060]
* 129606540: ubiquitin-conjugating enzyme E2 J2 [K04554; EC 2.3.2.23]
* vih (129606606): ubiquitin-conjugating enzyme E2 C [K06688; EC 2.3.2.23]
* Diap1 (129606614): death-associated inhibitor of apoptosis 1 isoform X1 [K16061]
* Herc4 (129606754): probable E3 ubiquitin-protein ligase HERC4 isoform X1 [K10615; EC 2.3.2.26]
* Cdc27 (129606762): cell division cycle protein 27 homolog [K03350]
* UbcE2M (129606861): NEDD8-conjugating enzyme Ubc12 [K10579; EC 2.3.2.34]
* 129606910: E3 ubiquitin-protein ligase sina [K04506; EC 2.3.2.27]
* pic (129607068): DNA damage-binding protein 1 [K10610]
* Cul4 (129607274): cullin-4A isoform X1 [K10609]
* fzy (129607438): cell division cycle protein 20 homolog [K03363]
* 129607638: ubiquitin-conjugating enzyme E2-18 kDa-like [K04552; EC 2.3.2.23]
* slmb (129607874): F-box/WD repeat-containing protein 11 [K03362]
* Cul5 (129607958): cullin-5 [K10612]
* 129608233: F-box/WD repeat-containing protein 7-like isoform X1 [K10260]
* Ube4B (129608270): ubiquitin conjugation factor E4 B [K10597; EC 2.3.2.27]
* Nedd4 (129608602): E3 ubiquitin-protein ligase Nedd-4 isoform X1 [K10591; EC 2.3.2.26]
* ago (129608648): F-box/WD repeat-containing protein 7 [K10260]
* RpL40 (129608707): ubiquitin-60S ribosomal protein L40 [K02927]
* Keap1 (129608955): kelch-like ECH-associated protein 1 [K10456]
* 129609002: ubiquitin-protein ligase E3B isoform X1 [K10588; EC 2.3.2.26]
* eff (129609614): ubiquitin-conjugating enzyme E2-17 kDa [K06689; EC 2.3.2.23]
* ctrip (129609621): E3 ubiquitin-protein ligase TRIP12 [K10590; EC 2.3.2.26]
* Ube2g1 (129609639): ubiquitin-conjugating enzyme E2 G1 [K10575; EC 2.3.2.23]
* Roc2 (129609761): RING-box protein 2 [K10611]
* EloC (129610008): elongin-C [K03872]
* Ube3a (129610274): ubiquitin-protein ligase E3A [K10587; EC 2.3.2.26]
* Uba3 (129610295): nedd8-activating enzyme E1 catalytic subunit [K10686; EC 6.2.1.64]
* Su(var)2-10 (129610927): E3 SUMO-protein ligase PIAS3 isoform X1 [K04706; EC 2.3.2.-]
* ida (129610935): anaphase-promoting complex subunit 5 [K03352]
* Uba2 (129610942): SUMO-activating enzyme subunit 2 [K10685; EC 6.2.1.45]
* 129611276: ubiquitin-conjugating enzyme E2 Q2 [K10582; EC 2.3.2.23]
* fzr (129611291): fizzy-related protein homolog [K03364]
* APC7 (129611321): anaphase-promoting complex subunit 7 [K03354]
* 129611487: SUMO-conjugating enzyme UBC9-like [K10577]
* Smurf (129611683): E3 ubiquitin-protein ligase Smurf1 [K04678; EC 2.3.2.26]
* 129611702: RING finger protein 37 [K10600; EC 2.3.2.27]
* Skp2 (129611753): S-phase kinase-associated protein 2 [K03875]
* Fancl (129611836): E3 ubiquitin-protein ligase FANCL [K10606; EC 2.3.2.27]
* 129612092: ubiquitin-conjugating enzyme E2 N-like [K10580; EC 2.3.2.23]
* Su(dx) (129612177): E3 ubiquitin-protein ligase Su(dx) [K05633; EC 2.3.2.26]
* 129612233: anaphase-promoting complex subunit 13 [K12456]
* Cul2 (129612422): cullin-2 [K03870]
* 129612517: anaphase-promoting complex subunit 15 [K25228]
* 129612836: ubiquitin-conjugating enzyme E2 J2-like [K04554; EC 2.3.2.23]
* 129613026: E3 ubiquitin-protein ligase TRIM37-like isoform X1 [K10608; EC 2.3.2.27]
* EloB (129613044): elongin-B [K03873]
* hyd (129613105): E3 ubiquitin-protein ligase hyd isoform X1 [K10593; EC 2.3.2.26]
* 129613348: ubiquitin-conjugating enzyme E2 H-like [K10576; EC 2.3.2.23]
* Vhl (129613369): protein Vhl [K03871]
* park (129613520): E3 ubiquitin-protein ligase parkin [K04556; EC 2.3.2.31]
* 129613738: ubiquitin-conjugating enzyme E2 N [K10580; EC 2.3.2.23]
* Ubc6 (129614041): ubiquitin-conjugating enzyme E2-17 kDa [K10573; EC 2.3.2.23]
* Aos1 (129614043): SUMO-activating enzyme subunit 1 [K10684; EC 6.2.1.45]
* sip3 (129614073): E3 ubiquitin-protein ligase HRD1 [K10601; EC 2.3.2.27]
* APC10 (129614175): anaphase-promoting complex subunit 10 [K03357]
* Uba1 (129614227): ubiquitin-like modifier-activating enzyme 1 isoform X1 [K03178; EC 6.2.1.45]
* Cdc16 (129614351): cell division cycle protein 16 homolog [K03353]
* Ubc4 (129614735): ubiquitin-conjugating enzyme E2-22 kDa [K04649; EC 2.3.2.23]
* Cul1 (129614789): cullin-1 [K03347]
* RpS27A (129614845): ubiquitin-40S ribosomal protein S27a [K02977]
* Ubc2 (129615272): ubiquitin-conjugating enzyme E2-24 kDa [K20217; EC 2.3.2.23]
* 129615417: cell division cycle protein 23 homolog [K03355]
* lmgA (129615429): anaphase-promoting complex subunit 11 [K03358]
* morula (129615731): anaphase-promoting complex subunit 2 [K03349]
* 129615967: RING-type E3 ubiquitin-protein ligase PPIL2 [K10598; EC 5.2.1.8]
* Prp19 (129616106): pre-mRNA-processing factor 19 [K10599; EC 2.3.2.27]
* STUB1 (129616582): E3 ubiquitin-protein ligase CHIP [K09561; EC 2.3.2.27]
* HERC2 (129616908): probable E3 ubiquitin-protein ligase HERC2 [K10595; EC 2.3.2.26]
* 129617256: ubiquitin-conjugating enzyme E2 J1-like [K10578; EC 2.3.2.23]
* 129617551: RING-box protein 1-like [K03868; EC 2.3.2.32]
* 129617674: uncharacterized protein LOC129617674 [K03364]
* 129617717: uncharacterized protein LOC129617717 [K06689; EC 2.3.2.23]
* 129617803: uncharacterized protein LOC129617803 [K10575; EC 2.3.2.23]
* 129617884: NEDD8-activating enzyme E1 catalytic subunit-like [K10686; EC 6.2.1.64]
* 129618116: polyubiquitin [K08770]
* 129618279: ubiquitin-like modifier-activating enzyme 1 [K03178; EC 6.2.1.45]
* Ube4A (129618797): ubiquitin conjugation factor E4 A [K10596; EC 2.3.2.27]
* 129618848: ubiquitin-conjugating enzyme E2 S [K10583; EC 2.3.2.23]
* lwr (129618924): SUMO-conjugating enzyme UBC9-B [K10577]
* 129619349: ubiquitin B/C [K08770]
* Ubc7 (129619383): ubiquitin-conjugating enzyme E2 G2 [K04555; EC 2.3.2.23]

[Related pathways]
* Proteasome
